A KEGG organism pathway
Organism: Streptomyces camelliae (Prokaryotes > Bacteria > Actinomycetota > Streptomyces)
The steps and any description are KEGG's general ones. This genome's genes are matched to them by orthology.

[Reaction sequence 1]
Step 1: Chorismate => 3-[(1-Carboxyvinyl)oxy]benzoate. Chorismate <=> 3-[(1-Carboxyvinyl)oxy]benzoate + H2O (R10666, EC 4.2.1.151). Catalysed by chorismate dehydratase: O1G22_17740.
Step 2: 3-[(1-Carboxyvinyl)oxy]benzoate => 6-Amino-6-deoxyfutalosine. S-Adenosyl-L-methionine + 3-[(1-Carboxyvinyl)oxy]benzoate + H2O <=> 6-Amino-6-deoxyfutalosine + L-Methionine + HCO3- (R10667, EC 2.5.1.120). Catalysed by aminodeoxyfutalosine synthase: mqnE (O1G22_17800).
Step 3: 6-Amino-6-deoxyfutalosine => Futalosine. 6-Amino-6-deoxyfutalosine + H2O <=> Futalosine + Ammonia (R10695, EC 3.5.4.40). Catalysed by aminodeoxyfutalosine deaminase: O1G22_12215.
Step 4: Futalosine => Dehypoxanthine futalosine. Futalosine + H2O <=> Dehypoxanthine futalosine + Hypoxanthine (R08587, EC 3.2.2.26). Catalysed by futalosine hydrolase: O1G22_23290.
Step 5: Dehypoxanthine futalosine => Cyclic dehypoxanthine futalosine. Dehypoxanthine futalosine + S-Adenosyl-L-methionine <=> Cyclic dehypoxanthine futalosine + 5'-Deoxyadenosine + L-Methionine (R08588, EC 1.21.98.1). Catalysed by cyclic dehypoxanthinyl futalosine synthase: mqnC (O1G22_17725).
Step 6: Cyclic dehypoxanthine futalosine => 1,4-Dihydroxy-6-naphthoate. Cyclic dehypoxanthine futalosine <=> 1,4-Dihydroxy-6-naphthoate + Glycerone (R08589, EC 4.1.99.29). Catalysed by 5,8-dihydroxy-2-naphthoate synthase: O1G22_23285.

[Further reactions]
- (1R,6R)-6-Hydroxy-2-succinylcyclohexa-2,4-diene-1-carboxylate => 2-Succinylbenzoate. 2-Succinylbenzoate + H2O <=> (1R,6R)-6-Hydroxy-2-succinylcyclohexa-2,4-diene-1-carboxylate (R04031, EC 4.2.1.113). Catalysed by o-succinylbenzoate synthase: menC (O1G22_26020).
- 4-Hydroxybenzoate + all-trans-Polyprenyl diphosphate => 4-Hydroxy-3-polyprenylbenzoate. all-trans-Polyprenyl diphosphate + 4-Hydroxybenzoate <=> 4-Hydroxy-3-polyprenylbenzoate + Diphosphate (R05000, EC 2.5.1.39). Catalysed by 4-hydroxybenzoate polyprenyltransferase: O1G22_17815.
- 2-Methoxy-6-all-trans-polyprenyl-1,4-benzoquinol => 5-Methoxy-2-methyl-3-(all-trans-polyprenyl)benzene-1,4-diol. S-Adenosyl-L-methionine + 2-Methoxy-6-all-trans-polyprenyl-1,4-benzoquinol <=> S-Adenosyl-L-homocysteine + 5-Methoxy-2-methyl-3-(all-trans-polyprenyl)benzene-1,4-diol (R09737, EC 2.1.1.201). Catalysed by demethylmenaquinone methyltransferase / 2-methoxy-6-polyprenyl-1,4-benzoquinol methylase: O1G22_17715.
- Demethylmenaquinol => Menaquinol. Demethylmenaquinol + S-Adenosyl-L-methionine <=> Menaquinol + S-Adenosyl-L-homocysteine (R09736, EC 2.1.1.163). Catalysed by demethylmenaquinone methyltransferase / 2-methoxy-6-polyprenyl-1,4-benzoquinol methylase: O1G22_17715.
- 4-Hydroxy-3-polyprenylbenzoate => 2-Polyprenylphenol. 2-Polyprenylphenol + CO2 <=> 4-Hydroxy-3-polyprenylbenzoate (R04985, EC 4.1.1.98). Catalysed by 4-hydroxy-3-polyprenylbenzoate decarboxylase: O1G22_17820; flavin prenyltransferase: O1G22_17810, O1G22_20230.
- Phylloquinone => Phylloquinol. Phylloquinone + NADH + H+ <=> Phylloquinol + NAD+ (R03816, EC 1.6.5.2). Catalysed by NAD(P)H dehydrogenase (quinone): O1G22_01550; NAD(P)H dehydrogenase (quinone): O1G22_10885, O1G22_12630, O1G22_17960, wrbA (O1G22_43900); NAD(P)H dehydrogenase (quinone): O1G22_00235, O1G22_03305, O1G22_17510, O1G22_39170, O1G22_39495.
- Menaquinone => Menaquinol. Menaquinone + H+ + NADH <=> Menaquinol + NAD+ (R02964, EC 1.6.5.2). Catalysed by NAD(P)H dehydrogenase (quinone): O1G22_01550; NAD(P)H dehydrogenase (quinone): O1G22_10885, O1G22_12630, O1G22_17960, wrbA; NAD(P)H dehydrogenase (quinone): O1G22_00235, O1G22_03305, O1G22_17510, O1G22_39170, O1G22_39495.
- 3-(4-Hydroxyphenyl)pyruvate => Homogentisate. 3-(4-Hydroxyphenyl)pyruvate + Oxygen <=> Homogentisate + CO2 (R02521, EC 1.13.11.27). Catalysed by 4-hydroxyphenylpyruvate dioxygenase: hppD (O1G22_26045).
- 2-Polyprenyl-6-methoxy-1,4-benzoquinone + S-Adenosyl-L-methionine <=> 2-Polyprenyl-3-methyl-6-methoxy-1,4-benzoquinone + S-Adenosyl-L-homocysteine (R08774). Catalysed by demethylmenaquinone methyltransferase / 2-methoxy-6-polyprenyl-1,4-benzoquinol methylase: O1G22_17715.

Name of this pathway: Ubiquinone and other terpenoid-quinone biosynthesis - Streptomyces camelliae
KEGG pathway scaj00130
Class: Metabolism > Metabolism of cofactors and vitamins

[Modules complete in this genome]
- Menaquinone biosynthesis, futalosine pathway (M00930)
